A KEGG organism pathway
Organism: Rickettsia bellii RML369-C (Prokaryotes > Bacteria > Alphaproteobacteria > Rickettsia)
Projected from a reference pathway through KEGG orthologs, so not all of it need apply to this organism.

## Reaction sequence 1
Step 1: Pyruvate + Thiamin diphosphate => 2-(alpha-Hydroxyethyl)thiamine diphosphate. Pyruvate + Thiamin diphosphate <=> 2-(alpha-Hydroxyethyl)thiamine diphosphate + CO2 (R00014, EC 1.2.4.1). Catalysed by pyruvate dehydrogenase E1 component subunit alpha: pdhA (RBE_0259); pyruvate dehydrogenase E1 component subunit beta: pdhB (RBE_0260).
Step 2: 2-(alpha-Hydroxyethyl)thiamine diphosphate + Enzyme N6-(lipoyl)lysine <=> [Dihydrolipoyllysine-residue acetyltransferase] S-acetyldihydrolipoyllysine + Thiamin diphosphate (R03270, EC 1.2.4.1). Catalysed by pyruvate dehydrogenase E1 component subunit alpha: pdhA; pyruvate dehydrogenase E1 component subunit beta: pdhB.
Step 3: [Dihydrolipoyllysine-residue acetyltransferase] S-acetyldihydrolipoyllysine => Acetyl-CoA + Enzyme N6-(dihydrolipoyl)lysine. Acetyl-CoA + Enzyme N6-(dihydrolipoyl)lysine <=> CoA + [Dihydrolipoyllysine-residue acetyltransferase] S-acetyldihydrolipoyllysine (R02569, EC 2.3.1.12). Catalysed by pyruvate dehydrogenase E2 component (dihydrolipoyllysine-residue acetyltransferase): pdhC (RBE_0300).
* Alternative to steps 1-3: Pyruvate => Acetyl-CoA. Pyruvate + CoA + NAD+ <=> Acetyl-CoA + CO2 + NADH + H+ (R00209, EC 1.2.1.104). Catalysed by pyruvate dehydrogenase E1 component subunit alpha: pdhA; pyruvate dehydrogenase E1 component subunit beta: pdhB; dihydrolipoyl dehydrogenase: lpdA1 (RBE_0091), lpdA2 (RBE_0578); pyruvate dehydrogenase E2 component (dihydrolipoyllysine-residue acetyltransferase): pdhC.
Step 4: Enzyme N6-(dihydrolipoyl)lysine <=> Enzyme N6-(lipoyl)lysine. Enzyme N6-(dihydrolipoyl)lysine + NAD+ <=> Enzyme N6-(lipoyl)lysine + NADH + H+ (R07618, EC 1.8.1.4). Catalysed by dihydrolipoyl dehydrogenase: lpdA1, lpdA2.

## Reaction sequence 2
Step 1: Octanoyl-[acp] => [Lipoyl-carrier protein E2]-N6-octanoyl-L-lysine. Octanoyl-[acp] + Lipoyl-carrier protein E2 <=> [Lipoyl-carrier protein E2]-N6-octanoyl-L-lysine + Acyl-carrier protein (R12427, EC 2.3.1.181). Catalysed by lipoyl(octanoyl) transferase: lipB (RBE_0052).
Step 2: [Lipoyl-carrier protein E2]-N6-octanoyl-L-lysine => Enzyme N6-(dihydrolipoyl)lysine. [Lipoyl-carrier protein E2]-N6-octanoyl-L-lysine + [Fe-S] cluster scaffold protein carrying a [4Fe-4S]2+ cluster + 2 S-Adenosyl-L-methionine + 2 Reduced [2Fe-2S] ferredoxin + 8 H+ <=> Enzyme N6-(dihydrolipoyl)lysine + [Fe-S] cluster scaffold protein + 2 Hydrogen sulfide + 4 Fe2+ + 2 L-Methionine + 2 5'-Deoxyadenosine + 2 Oxidized [2Fe-2S] ferredoxin (R12423, EC 2.8.1.8). Catalysed by lipoyl synthase: lipA (RBE_1309).
Step 3: From the substrate of step 1: Octanoyl-[acp] => [Glycine cleavage system H]-N6-octanoyl-L-lysine. Octanoyl-[acp] + Glycine cleavage system H <=> [Glycine cleavage system H]-N6-octanoyl-L-lysine + Acyl-carrier protein (R12428, EC 2.3.1.181). Catalysed by lipoyl(octanoyl) transferase: lipB.
Step 4: [Glycine cleavage system H]-N6-octanoyl-L-lysine => Dihydrolipoylprotein. [Glycine cleavage system H]-N6-octanoyl-L-lysine + [Fe-S] cluster scaffold protein carrying a [4Fe-4S]2+ cluster + 2 S-Adenosyl-L-methionine + 2 Reduced [2Fe-2S] ferredoxin + 8 H+ <=> Dihydrolipoylprotein + [Fe-S] cluster scaffold protein + 2 Hydrogen sulfide + 4 Fe2+ + 2 L-Methionine + 2 5'-Deoxyadenosine + 2 Oxidized [2Fe-2S] ferredoxin (R12424, EC 2.8.1.8). Catalysed by lipoyl synthase: lipA.

## Further reactions
* Dihydrolipoylprotein <=> Lipoylprotein. Dihydrolipoylprotein + NAD+ <=> Lipoylprotein + NADH + H+ (R03815, EC 1.8.1.4). Catalysed by dihydrolipoyl dehydrogenase: lpdA1, lpdA2.
* 2-Oxoglutarate + Thiamin diphosphate => 3-Carboxy-1-hydroxypropyl-ThPP. 2-Oxoglutarate + Thiamin diphosphate <=> 3-Carboxy-1-hydroxypropyl-ThPP + CO2 (R00621, EC 1.2.4.2). Catalysed by 2-oxoglutarate dehydrogenase E1 component: sucA (RBE_1099).
* 3-Carboxy-1-hydroxypropyl-ThPP + Enzyme N6-(lipoyl)lysine <=> [Dihydrolipoyllysine-residue succinyltransferase] S-succinyldihydrolipoyllysine + Thiamin diphosphate (R03316, EC 1.2.4.2). Catalysed by 2-oxoglutarate dehydrogenase E1 component: sucA.
* [Dihydrolipoyllysine-residue succinyltransferase] S-glutaryldihydrolipoyllysine => Enzyme N6-(dihydrolipoyl)lysine + Glutaryl-CoA. Glutaryl-CoA + Enzyme N6-(dihydrolipoyl)lysine <=> CoA + [Dihydrolipoyllysine-residue succinyltransferase] S-glutaryldihydrolipoyllysine (R02571, EC 2.3.1.61). Catalysed by 2-oxoglutarate dehydrogenase E2 component (dihydrolipoamide succinyltransferase): sucB (RBE_1098).
* [Dihydrolipoyllysine-residue succinyltransferase] S-succinyldihydrolipoyllysine => Succinyl-CoA + Enzyme N6-(dihydrolipoyl)lysine. Succinyl-CoA + Enzyme N6-(dihydrolipoyl)lysine <=> CoA + [Dihydrolipoyllysine-residue succinyltransferase] S-succinyldihydrolipoyllysine (R02570, EC 2.3.1.61). Catalysed by 2-oxoglutarate dehydrogenase E2 component (dihydrolipoamide succinyltransferase): sucB.

## Compounds on the reference map, across all species
CO2; Ammonia; Pyruvate; Acetyl-CoA; 2-Oxoglutarate; Glycine; Thiamin diphosphate; Succinyl-CoA; Tetrahydrofolate; 3-Methyl-2-oxobutanoic acid; 5,10-Methylenetetrahydrofolate; 4-Methyl-2-oxopentanoate; 2-Oxoadipate; Glutaryl-CoA; 2-Methylpropanoyl-CoA; (S)-3-Methyl-2-oxopentanoic acid; [Protein]-S8-aminomethyldihydrolipoyllysine; Octanoyl-CoA; Lipoylprotein; Dihydrolipoate; 3-Methylbutanoyl-CoA; Dihydrolipoylprotein; 2-(alpha-Hydroxyethyl)thiamine diphosphate; 3-Carboxy-1-hydroxypropyl-ThPP; Octanoyl-[acp]; [Dihydrolipoyllysine-residue succinyltransferase] S-glutaryldihydrolipoyllysine; Octanoic acid; Enzyme N6-(lipoyl)lysine; Enzyme N6-(dihydrolipoyl)lysine; 3-Methyl-1-hydroxybutyl-ThPP; [Dihydrolipoyllysine-residue (2-methylpropanoyl)transferase] S-(3-methylbutanoyl)dihydrolipoyllysine; 2-Methyl-1-hydroxypropyl-ThPP; [Dihydrolipoyllysine-residue (2-methylpropanoyl)transferase] S-(2-methylpropanoyl)dihydrolipoyllysine; 2-Methyl-1-hydroxybutyl-ThPP; [Dihydrolipoyllysine-residue (2-methylpropanoyl)transferase] S-(2-methylbutanoyl)dihydrolipoyllysine; (S)-2-Methylbutanoyl-CoA; Lipoyl-AMP; (R)-Lipoate; [Dihydrolipoyllysine-residue succinyltransferase] S-succinyldihydrolipoyllysine; [Dihydrolipoyllysine-residue acetyltransferase] S-acetyldihydrolipoyllysine; [Glycine cleavage system H]-N6-octanoyl-L-lysine; [Lipoyl-carrier protein E2]-N6-octanoyl-L-lysine; Dihydrolipoyl-AMP; 4-Carboxy-1-hydroxybutyryl-ThPP

Name of this pathway: Lipoic acid metabolism - Rickettsia bellii RML369-C
KEGG pathway rbe00785
Class: Metabolism > Metabolism of cofactors and vitamins

## Modules complete in this genome
* Pyruvate oxidation, pyruvate => acetyl-CoA (M00307)
* Lipoic acid biosynthesis, plants and bacteria, octanoyl-ACP => dihydrolipoyl-E2/H (M00881)

## Related pathways
* Citrate cycle (TCA cycle); Fatty acid biosynthesis; Glycine, serine and threonine metabolism; Valine, leucine and isoleucine degradation; Lysine degradation; Pyruvate metabolism
